One subsystem of 2585119.3 (emmamglass/ProbioticsAndWomensHealth), a genome-scale metabolic model of Alistipes dispar: 20 reactions and 31 genes.
The model file names no subsystems; reactions are grouped by the subsystem or pathway that their identifiers have in BiGG, VMH, KEGG or MetaCyc, so a group may be only a fragment of its pathway.
The model names genes by KEGG entries, such as ada:A5CPEGH6_18730. These are probably homologs, not this organism's own genes.

- beta-Lactose + H2O <=> beta D-Galactose + ALPHA-D-GLUCOSE in the cytosol. Lactose galactohydrolase (EC 3.2.1.108), encoded by ada:A5CPEGH6_18730 or ada:A5CPEGH6_13030 or ada:A5CPEGH6_17830 or alus:STSP2_02529 or lrs:PX52LOC_03356 or bcel:BcellWH2_02728 or ada:A5CPEGH6_19340 or ttj:TTHB032 or ada:A5CPEGH6_06540 or ada:A5CPEGH6_23160.
- Sucrose + H2O <=> D-Fructose + ALPHA-D-GLUCOSE in the cytosol. Sucrose Alpha-Glucohydrolase (EC 3.2.1.10, 3.2.1.20, 3.2.1.26), encoded by ada:A5CPEGH6_07010 or ada:A5CPEGH6_10730 or ada:A5CPEGH6_07190 or ada:A5CPEGH6_18440 or bfb:VU15_05805 or ada:A5CPEGH6_13610 or ada:A5CPEGH6_09850 or mil:ML5_4286 or vbl:L21SP4_00780 or ada:A5CPEGH6_07210.
- H2O + Stachyose <=> D-Fructose + Manninotriose in the cytosol. Stachyose Fructohydrolase (EC 3.2.1.26), encoded by mil:ML5_4286.
- H2O + Melitose <=> D-Fructose + Melibiose in the cytosol. Raffinose Fructohydrolase (EC 3.2.1.26), encoded by mil:ML5_4286.
- Melibiose + H2O <=> alpha-D-Galactose + ALPHA-D-GLUCOSE in the cytosol. Melibiose Galactohydrolase (EC 3.2.1.22), encoded by ada:A5CPEGH6_12420 or ada:A5CPEGH6_11100 or ada:A5CPEGH6_15780.
- Melitose + H2O <=> Sucrose + alpha-D-Galactose in the cytosol. R06070 (EC 3.2.1.-, 3.2.1.22), encoded by ada:A5CPEGH6_12420 or ada:A5CPEGH6_11100 or ada:A5CPEGH6_15780.
- Stachyose + H2O <=> Melitose + alpha-D-Galactose in the cytosol. R03634 (EC 3.2.1.22), encoded by ada:A5CPEGH6_12420 or ada:A5CPEGH6_11100 or ada:A5CPEGH6_15780.
- Manninotriose + H2O <=> Galactose + Melibiose in the cytosol. Manninotriose Galactohydrolase (EC 3.2.1.22), encoded by ada:A5CPEGH6_12420 or ada:A5CPEGH6_11100 or ada:A5CPEGH6_15780.
- Galactosylglycerol + H2O <=> Glycerol + Galactose in the cytosol. Galactosylglycerol Galactohydrolase (EC 3.2.1.22), encoded by ada:A5CPEGH6_12420 or ada:A5CPEGH6_11100 or ada:A5CPEGH6_15780.
- Melibiitol + H2O <=> Sorbitol + Galactose in the cytosol. Melibiitol Galactohydrolase (EC 3.2.1.22), encoded by ada:A5CPEGH6_12420 or ada:A5CPEGH6_11100 or ada:A5CPEGH6_15780.
- Epimelibiose + H2O <=> D-Mannose + Galactose in the cytosol. Epimelibiose Galactohydrolase (EC 3.2.1.22), encoded by ada:A5CPEGH6_12420 or ada:A5CPEGH6_11100 or ada:A5CPEGH6_15780.
- Galactinol + H2O <=> Galactose + L-Inositol in the cytosol. 3-O-Alpha-D-Galactosyl-1D-Myo-Inositol Galactohydrolase (EC 3.2.1.22), encoded by ada:A5CPEGH6_12420 or ada:A5CPEGH6_11100 or ada:A5CPEGH6_15780.
- ATP + Galactose <=> D-Galactose 1-phosphate + ADP + H+ in the cytosol. ATP:D-galactose 1-phosphotransferase (EC 2.7.1.6), encoded by ada:A5CPEGH6_19230.
- D-Tagatose 6-phosphate + CTP <=> H+ + CDP + D-Tagatose 1,6-biphosphate in the cytosol. CTP:D-Tagatose 6-phosphate 1-phosphotransferase (EC 2.7.1.11), encoded by ada:A5CPEGH6_16840.
- D-Tagatose 1,6-biphosphate <=> Glycerone-phosphate + Glyceraldehyde3-phosphate in the cytosol. D-Tagatose 1,6-Bisphosphate D-Glyceraldehyde-3-Phosphate-Lyase (Glycerone-Phosphate-Forming) (EC 4.1.2.40), encoded by acou:A5CBH24_16080 or ada:A5CPEGH6_15760.
- ITP + D-Tagatose 6-phosphate <=> IDP + H+ + D-Tagatose 1,6-biphosphate in the cytosol. ITP:D-Tagatose 6-phosphate 1-phosphotransferase (EC 2.7.1.11), encoded by ada:A5CPEGH6_16840.
- UTP + D-Tagatose 6-phosphate <=> UDP + H+ + D-Tagatose 1,6-biphosphate in the cytosol. UTP:D-Tagatose 6-phosphate 1-phosphotransferase (EC 2.7.1.11), encoded by ada:A5CPEGH6_16840.
- ATP + D-Tagatose 6-phosphate <=> ADP + H+ + D-Tagatose 1,6-biphosphate in the cytosol. ATP:D-tagatose-6-phosphate 1-phosphotransferase (EC 2.7.1.11, 2.7.1.144, 2.7.1.56), encoded by ada:A5CPEGH6_16840 or ada:A5CPEGH6_20180.
- UDP-glucose <=> UDP-galactose in the cytosol. 4-epimerase (EC 5.1.3.2), encoded by ada:A5CPEGH6_11300.
- UDP-galactose <=> UDP-D-galacto-1,4-furanose in the cytosol. UDP-D-galactopyranose furanomutase (EC 5.4.99.9), encoded by ada:A5CPEGH6_04910 or ada:A5CPEGH6_13530.

Subsystem: Galactose metabolism